Cell cycle organisation > mitosis and meiosis > meiotic recombination > meiotic crossover > FIGL1-FLIP meiotic crossover regulator complex > ATPase component FIGL1
Triticum dicoccoides, MapMan bin assignment (PLAZA 5.0)

Identifier: 13.3.5.5.5.1
Parent bin: Cell cycle organisation > mitosis and meiosis > meiotic recombination > meiotic crossover > FIGL1-FLIP meiotic crossover regulator complex

Genes assigned to this bin (2):
- TRIDC5BG019320
- LOC119300712 (ATPase family AAA domain-containing protein FIGL1-like)
